# Mismatch repair - Paracoccus ferrooxidans
KEGG pathway pfeo03430
Organism: Paracoccus ferrooxidans (Prokaryotes > Bacteria > Alphaproteobacteria > Paracoccus)
The steps and any description are KEGG's general ones. This genome's genes are matched to them by orthology.
Class: Genetic Information Processing > Replication and repair

## Genes
  ligA (E3U26_21875): NAD-dependent DNA ligase LigA [K01972; EC 6.5.1.2]
  dnaE (E3U26_02025): DNA polymerase III subunit alpha [K02337; EC 2.7.7.7]
  E3U26_16995: DNA polymerase III subunit beta [K02338; EC 2.7.7.7]
  E3U26_12045: DNA polymerase III subunit chi [K02339; EC 2.7.7.7]
  E3U26_08615: DNA polymerase III subunit delta [K02340; EC 2.7.7.7]
  E3U26_11480: DNA polymerase III subunit delta' [K02341; EC 2.7.7.7]
  E3U26_00285: 3'-5' exonuclease [K02342; EC 2.7.7.7]
  dnaQ (E3U26_08380): DNA polymerase III subunit epsilon [K02342; EC 2.7.7.7]
  E3U26_16870: DNA polymerase III subunit epsilon [K02342; EC 2.7.7.7]
  E3U26_03930: DNA polymerase III subunit gamma/tau [K02343; EC 2.7.7.7]
  ssb (E3U26_00965): single-stranded DNA-binding protein [K03111]
  E3U26_12955: single-stranded DNA-binding protein [K03111]
  mutS (E3U26_04920): DNA mismatch repair protein MutS [K03555]
  mutL (E3U26_09175): DNA mismatch repair endonuclease MutL [K03572]
  E3U26_20965: exodeoxyribonuclease VII large subunit [K03601; EC 3.1.11.6]
  E3U26_06930: exodeoxyribonuclease VII small subunit [K03602; EC 3.1.11.6]
  E3U26_19715: DNA helicase II [K03657; EC 5.6.2.4]
  recJ (E3U26_20055): single-stranded-DNA-specific exonuclease RecJ [K07462; EC 3.1.-.-]
